Organism: Aquilegia oxysepala
Source: MapMan bin assignment (PLAZA 5.0)

Genes assigned to this bin (1):
- Aqoxy4G03306

MapMan bin: Solute transport > carrier-mediated transport > ZIP family > metal cation transporter (ZIP13)
Identifier: 24.2.11.2
Parent bin: Solute transport > carrier-mediated transport > ZIP family
